Organism: Marchantia polymorpha
Source: MapMan bin assignment (MapMan store resource 538)

Genes assigned to this bin (1):
- mapoly0109s0022

MapMan bin: Vesicle trafficking > retrograde trafficking > vesicle tethering > COG tethering complex > component COG3
Identifier: 22.2.3.1.3
Parent bin: Vesicle trafficking > retrograde trafficking > vesicle tethering > COG tethering complex
